Protein homeostasis > ubiquitin-proteasome system > ubiquitin-fold protein conjugation > SUMO conjugation (sumoylation) > SUMO E3 ligase activities > E3 ligase (HPY2/NSE2)
Solanum lycopersicum, MapMan bin assignment (MapMan store resource 539)

Identifier: 19.2.2.2.4.2
Parent bin: Protein homeostasis > ubiquitin-proteasome system > ubiquitin-fold protein conjugation > SUMO conjugation (sumoylation) > SUMO E3 ligase activities

Genes assigned to this bin (1):
- LOC101262030 (E3 SUMO-protein ligase MMS21)
